A KEGG organism pathway
Organism: Pasteurella canis (Prokaryotes > Bacteria > other Gammaproteobacteria > Pasteurella)
The steps and any description are KEGG's general ones. This genome's genes are matched to them by orthology.

## Genes
  K7G93_000323: 16S ribosomal RNA [K01977]
  K7G93_000478: 16S ribosomal RNA [K01977]
  K7G93_001049: 16S ribosomal RNA [K01977]
  K7G93_001430: 16S ribosomal RNA [K01977]
  K7G93_001624: 16S ribosomal RNA [K01977]
  K7G93_001683: 16S ribosomal RNA [K01977]
  K7G93_000326: 23S ribosomal RNA [K01980]
  K7G93_000481: 23S ribosomal RNA [K01980]
  K7G93_001047: 23S ribosomal RNA [K01980]
  K7G93_001428: 23S ribosomal RNA [K01980]
  K7G93_001622: 23S ribosomal RNA [K01980]
  K7G93_001680: 23S ribosomal RNA [K01980]
  rrf (K7G93_000327): 5S ribosomal RNA [K01985]
  rrf (K7G93_000482): 5S ribosomal RNA [K01985]
  rrf (K7G93_001046): 5S ribosomal RNA [K01985]
  rrf (K7G93_001426): 5S ribosomal RNA [K01985]
  rrf (K7G93_001427): 5S ribosomal RNA [K01985]
  rrf (K7G93_001621): 5S ribosomal RNA [K01985]
  rrf (K7G93_001679): 5S ribosomal RNA [K01985]
  rpsA (K7G93_000964): 30S ribosomal protein S1 [K02945]
  rpsB (K7G93_001295): 30S ribosomal protein S2 [K02967]
  rpsC (K7G93_001595): 30S ribosomal protein S3 [K02982]
  rpsD (K7G93_001574): 30S ribosomal protein S4 [K02986]
  rpsE (K7G93_001581): 30S ribosomal protein S5 [K02988]
  rpsF (K7G93_002073): 30S ribosomal protein S6 [K02990]
  rpsG (K7G93_001939): 30S ribosomal protein S7 [K02992]
  rpsH (K7G93_001584): 30S ribosomal protein S8 [K02994]
  rpsI (K7G93_000523): 30S ribosomal protein S9 [K02996]
  rpsJ (K7G93_001602): 30S ribosomal protein S10 [K02946]
  rpsK (K7G93_001575): 30S ribosomal protein S11 [K02948]
  rpsL (K7G93_001938): 30S ribosomal protein S12 [K02950]
  rpsM (K7G93_001576): 30S ribosomal protein S13 [K02952]
  rpsN (K7G93_001585): 30S ribosomal protein S14 [K02954]
  rpsO (K7G93_001041): 30S ribosomal protein S15 [K02956]
  rpsP (K7G93_001883): 30S ribosomal protein S16 [K02959]
  rpsQ (K7G93_001592): 30S ribosomal protein S17 [K02961]
  rpsR (K7G93_002075): 30S ribosomal protein S18 [K02963]
  rpsS (K7G93_001597): 30S ribosomal protein S19 [K02965]
  rpsT (K7G93_002009): 30S ribosomal protein S20 [K02968]
  rpsU (K7G93_002017): 30S ribosomal protein S21 [K02970]
  rplA (K7G93_001945): 50S ribosomal protein L1 [K02863]
  rplB (K7G93_001598): 50S ribosomal protein L2 [K02886]
  rplC (K7G93_001601): 50S ribosomal protein L3 [K02906]
  rplD (K7G93_001600): 50S ribosomal protein L4 [K02926]
  rplE (K7G93_001586): 50S ribosomal protein L5 [K02931]
  rplF (K7G93_001583): 50S ribosomal protein L6 [K02933]
  rplI (K7G93_002076): 50S ribosomal protein L9 [K02939]
  rplJ (K7G93_001947): 50S ribosomal protein L10 [K02864]
  rplK (K7G93_001944): 50S ribosomal protein L11 [K02867]
  rplL (K7G93_001948): 50S ribosomal protein L7/L12 [K02935]
  rplM (K7G93_000522): 50S ribosomal protein L13 [K02871]
  rplN (K7G93_001588): 50S ribosomal protein L14 [K02874]
  rplO (K7G93_001579): 50S ribosomal protein L15 [K02876]
  rplP (K7G93_001594): 50S ribosomal protein L16 [K02878]
  rplQ (K7G93_001572): 50S ribosomal protein L17 [K02879]
  rplR (K7G93_001582): 50S ribosomal protein L18 [K02881]
  rplS (K7G93_001886): 50S ribosomal protein L19 [K02884]
  rplT (K7G93_000787): 50S ribosomal protein L20 [K02887]
  rplU (K7G93_001003): 50S ribosomal protein L21 [K02888]
  rplV (K7G93_001596): 50S ribosomal protein L22 [K02890]
  rplW (K7G93_001599): 50S ribosomal protein L23 [K02892]
  rplX (K7G93_001587): 50S ribosomal protein L24 [K02895]
  rplY (K7G93_000754): 50S ribosomal protein L25 [K02897]
  rpmA (K7G93_001002): 50S ribosomal protein L27 [K02899]
  rpmB (K7G93_000011): 50S ribosomal protein L28 [K02902]
  rpmC (K7G93_001593): 50S ribosomal protein L29 [K02904]
  rpmD (K7G93_001580): 50S ribosomal protein L30 [K02907]
  rpmE (K7G93_000014): 50S ribosomal protein L31 [K02909]
  rpmF (K7G93_001359): 50S ribosomal protein L32 [K02911]
  rpmG (K7G93_000012): 50S ribosomal protein L33 [K02913]
  rpmH (K7G93_002090): 50S ribosomal protein L34 [K02914]
  rpmI (K7G93_000788): 50S ribosomal protein L35 [K02916]
  rpmJ (K7G93_001577): 50S ribosomal protein L36 [K02919]

Name of this pathway: Ribosome - Pasteurella canis
KEGG pathway pcai03010
Class: Genetic Information Processing > Translation
